One subsystem of 223184.29 (emmamglass/ProbioticsAndWomensHealth), a genome-scale metabolic model of Kocuria marina: 4 reactions and 2 genes.
The model file names no subsystems; reactions are grouped by the subsystem or pathway that their identifiers have in BiGG, VMH, KEGG or MetaCyc, so a group may be only a fragment of its pathway.
Identifiers like ccap:AES38_13995 are KEGG genes, often of other species, which seem to stand in for this genome's matching genes.

1. Lycopene Beta-Cyclase, EC 5.5.1.19
   Lycopene -> gamma-Carotene  (cytosol)
   Genes: ccap:AES38_13995

2. Prephytoene-Diphosphate Synthase, EC 2.5.1.32, 2.5.1.99
   2 Geranylgeranyl diphosphate -> PPi + H+ + Prephytoene diphosphate  (cytosol)
   Genes: kod:HBK84_11250

3. Prephytoene-Diphosphate Synthase, EC 2.5.1.32
   Prephytoene diphosphate <-> 15-cis-Phytoene + PPi + H+  (cytosol)
   Genes: kod:HBK84_11250

4. PSase, EC 2.5.1.32
   Prephytoene diphosphate <-> Phytoene + PPi + H+  (cytosol)
   Genes: kod:HBK84_11250

Genes: ccap:AES38_13995, kod:HBK84_11250

Subsystem: Carotenoid biosynthesis